EMBL GEMs Acidovorax radicis N35: Inorganic Ion Transport and Metabolism
Organism: Acidovorax radicis N35
38 reactions and 40 genes.
The model file names no subsystems; reactions are grouped by the subsystem or pathway that their identifiers have in BiGG, VMH, KEGG or MetaCyc, so a group may be only a fragment of its pathway.

reaction | equation | compartment | EC | gene rule | PMID
Chloride transport out via proton antiport (2:1) (periplasm) | H+ [cytosol] + 2 Chloride [periplasm] => 2 Chloride [cytosol] + H+ [periplasm] | several | - | - | -
Cuprous Oxidase (Cu+1) | 4 Cu+ + 4 H+ + O2 => 4 Cu2+ + 2 H2O | periplasm | 1.16.3 | WP_010460939.1 | -
Copper transport in via permease (no H+) | Cu2+ [periplasm] => Cu2+ [cytosol] | several | - | - | -
Copper (Cu+2) ABC transporter (periplasm) | ATP [cytosol] + Cu2+ [cytosol] + H2O [cytosol] => ADP [cytosol] + H+ [cytosol] + Phosphate [cytosol] + Cu2+ [periplasm] | several | 3.6.3.4 | WP_029414202.1 | -
FMNH2-dependent monooxygenase | Reduced FMN + Isethionic acid + O2 => FMN + Glycolaldehyde + H+ + H2O + Sulfite | cytosol | 1.14.14.5 | WP_010461291.1 or WP_010461313.1 | -
FMNH2-dependent monooxygenase (methanesulfonate) | Reduced FMN + Methanesulfonate + O2 => Formaldehyde + FMN + H+ + H2O + Sulfite | cytosol | 1.14.14.5 | WP_010461291.1 or WP_010461313.1 | -
FMNH2-dependent monooxygenase (ethanesulfonate) | Ethanesulfonate + Reduced FMN + O2 => Acetaldehyde + FMN + H+ + H2O + Sulfite | cytosol | - | WP_010461291.1 or WP_010461313.1 | -
FMNH2-dependent monooxygenase (butanesulfonate) | Butanesulfonate + Reduced FMN + O2 => Butanal + FMN + H+ + H2O + Sulfite | cytosol | 1.14.14.5 | WP_010461291.1 or WP_010461313.1 | -
FMNH2-dependent monooxygenase (sulfoacetate) | Reduced FMN + O2 + Sulfoacetate => FMN + Glyoxylate + H+ + H2O + Sulfite | cytosol | - | WP_010461291.1 or WP_010461313.1 | -
Fe-enterobactin transport via ABC system (periplasm) | ATP [cytosol] + H2O [cytosol] + Fe-enterobactin [periplasm] => ADP [cytosol] + Fe-enterobactin [cytosol] + H+ [cytosol] + Phosphate [cytosol] | several | 3.6.3.34 | - | -
Fe-enterobactin reduction (Fe(III)-unloading) | FADH2 + 2 Fe-enterobactin => 2 Enterochelin + FAD + 2 Fe2+ + 2 H+ | cytosol | - | - | -
Iron (Fe+2) transport out via proton antiport (periplasm) | Fe2+ [cytosol] + H+ [periplasm] => H+ [cytosol] + Fe2+ [periplasm] | several | - | WP_010462774.1 | -
Iron (II) transport via ABC system (periplasm) | ATP [cytosol] + H2O [cytosol] + Fe2+ [periplasm] => ADP [cytosol] + Fe2+ [cytosol] + H+ [cytosol] + Phosphate [cytosol] | several | - | WP_010458279.1 or WP_085940314.1 | -
Ferroxidase | 4 Fe2+ + 4 H+ + O2 => 4 Fe3+ + 2 H2O | periplasm | 1.16.3.1 | WP_010460939.1 | -
Iron (III) transport via ABC system (periplasm to cytoplasm) | ATP [cytosol] + H2O [cytosol] + Fe3+ [periplasm] => ADP [cytosol] + Fe3+ [cytosol] + H+ [cytosol] + Phosphate [cytosol] | several | 3.6.3.30 | WP_010458240.1 and WP_010459489.1 and WP_010465779.1 | -
Enterochelin transport (secretion periplasm) | Enterochelin [periplasm] + H+ [periplasm] => H+ [cytosol] + Enterochelin [extracellular space] | several | - | WP_010457892.1 or WP_010458289.1 | -
Magnesium (+2) transport in via diffusion | Magnesium [periplasm] => Magnesium [cytosol] | several | - | WP_010464274.1 | -
Magnesium (Mg+2) ABC transporter (ubtake, periplasm) | ATP [cytosol] + H2O [cytosol] + Magnesium [periplasm] => ADP [cytosol] + H+ [cytosol] + Magnesium [cytosol] + Phosphate [cytosol] | several | 3.6.3.2 | WP_010461198.1 or WP_029413539.1 | -
Manganese (Mn+2) transport out via proton antiport (periplasm) | Mn2+ [cytosol] + H+ [periplasm] => H+ [cytosol] + Mn2+ [periplasm] | several | - | WP_010460960.1 or WP_010462774.1 | -
Molybdate transport via ABC system (periplasm) | ATP [cytosol] + H2O [cytosol] + Molybdate [periplasm] => ADP [cytosol] + H+ [cytosol] + Molybdate [cytosol] + Phosphate [cytosol] | several | 3.6.3.29 | (WP_010459792.1 and WP_010459796.1 and WP_010462267.1) or (WP_010461283.1 and WP_010461518.1 and WP_029413812.1 and WP_029413814.1) | -
Sodium transport out via proton antiport (cytoplasm to periplasm) | Sodium [cytosol] + H+ [periplasm] => H+ [cytosol] + Sodium [periplasm] | several | - | WP_010463526.1 or WP_010465582.1 | -
Ammonia reversible transport (periplasm) | Ammonium [periplasm] <=> Ammonium [cytosol] | several | - | WP_010466933.1 (can also be spontaneous) | -
Nitrate transport in via nitrite antiport (periplasm) | Nitrite [cytosol] + Nitrate [periplasm] => Nitrate [cytosol] + Nitrite [periplasm] | several | - | WP_010463005.1 | -
NO transport (diffusion) | Nitric oxide [periplasm] <=> Nitric oxide [cytosol] | several | - | none (spontaneous) | -
O2 transport via diffusion (periplasm) | O2 [periplasm] <=> O2 [cytosol] | several | - | none (spontaneous) | -
Phosphate reversible transport via symport (periplasm) | H+ [periplasm] + Phosphate [periplasm] <=> H+ [cytosol] + Phosphate [cytosol] | several | - | WP_010463501.1 | -
Phosphate transport via ABC system (uptake, periplasm) | ATP [cytosol] + H2O [cytosol] + Phosphate [periplasm] => ADP [cytosol] + H+ [cytosol] + 2 Phosphate [cytosol] | several | 3.6.3.27 | WP_010457892.1 and WP_010457896.1 and WP_010457898.1 and WP_029412764.1 | -
Sulfate transport via ABC system (periplasm) | ATP [cytosol] + H2O [cytosol] + Sulfate [periplasm] => ADP [cytosol] + H+ [cytosol] + Phosphate [cytosol] + Sulfate [cytosol] | several | 3.6.3.25 | (WP_010459792.1 and WP_010459796.1 and WP_010462267.1) or (WP_010461283.1 and WP_010461518.1 and WP_029413812.1 and WP_029413814.1) | -
Thiosulfate transport via ABC system (periplasm) | ATP [cytosol] + H2O [cytosol] + Thiosulfate [periplasm] => ADP [cytosol] + H+ [cytosol] + Phosphate [cytosol] + Thiosulfate [cytosol] | several | 3.6.3.25 | WP_010461283.1 and WP_010461518.1 and WP_029413812.1 and WP_029413814.1 | -
Cobalt (Co+2) transport out via proton antiport (periplasm) | Co2+ [cytosol] + H+ [periplasm] => H+ [cytosol] + Co2+ [periplasm] | several | - | WP_010460960.1 or WP_010462774.1 | -
Cobalt transport in via permease (no H+) | Co2+ [periplasm] => Co2+ [cytosol] | several | - | WP_010464274.1 | -
Potassium ABC transporter (periplasm) | ATP [cytosol] + H2O [cytosol] + Potassium [periplasm] => ADP [cytosol] + H+ [cytosol] + Potassium [cytosol] + Phosphate [cytosol] | several | 3.6.3.12 | WP_010458768.1 and WP_010458770.1 and WP_010458772.1 | -
Potassium transport out via proton antiport (periplasm) | Potassium [cytosol] + H+ [periplasm] => H+ [cytosol] + Potassium [periplasm] | several | - | WP_010459340.1 or WP_010460908.1 or WP_010463526.1 or WP_010464882.1 or WP_010465582.1 | -
Potassium transport in via proton symport (periplasm) | H+ [periplasm] + Potassium [periplasm] => H+ [cytosol] + Potassium [cytosol] | several | - | WP_010464210.1 or WP_010464216.1 or (WP_010464214.1 and WP_010464216.1) | -
Nickle (Ni+2) transport out via proton antiport (periplasm) | Nickel [cytosol] + H+ [periplasm] => H+ [cytosol] + Nickel [periplasm] | several | - | WP_010460960.1 or WP_010462774.1 | -
Nickel (+2) transport in via permease (no H+) | Nickel [periplasm] => Nickel [cytosol] | several | - | WP_010464274.1 | -
Zinc (Zn+2) transport out via proton antiport (periplasm) | Zinc [cytosol] + H+ [periplasm] => H+ [cytosol] + Zinc [periplasm] | several | - | WP_010460960.1 or WP_010462774.1 | -
Zinc transport in via permease (no H+) | Zinc [periplasm] => Zinc [cytosol] | several | - | - | -